# Pyruvate metabolism - Campylobacter iguaniorum
KEGG pathway caj00620
Organism: Campylobacter iguaniorum (Prokaryotes > Bacteria > Campylobacterota > Campylobacter)
The steps and any description are KEGG's general ones. This genome's genes are matched to them by orthology.
Class: Metabolism > Carbohydrate metabolism

Phosphate acetyltransferase-acetate kinase pathway, acetyl-CoA => acetate (module M00579, complete in this genome):
(1) Acetyl-CoA <=> Acetyl phosphate. Acetyl-CoA + Orthophosphate <=> CoA + Acetyl phosphate (R00230, EC 2.3.1.8). Catalysed by phosphate acetyltransferase: pta (CIG1485E_1061).
(2) Acetyl phosphate <=> Acetate. ATP + Acetate <=> ADP + Acetyl phosphate (R00315, EC 2.7.2.1). Catalysed by acetate kinase: ackA (CIG1485E_1062).

Further reactions:
* Pyruvate <=> Acetyl-CoA. 2 Reduced ferredoxin + Acetyl-CoA + CO2 + 2 H+ <=> 2 Oxidized ferredoxin + Pyruvate + CoA (R01196, EC 1.2.7.1, 1.2.7.11). Catalysed by 2-oxoglutarate/2-oxoacid ferredoxin oxidoreductase subunit alpha: oorA (CIG1485E_0881); 2-oxoglutarate/2-oxoacid ferredoxin oxidoreductase subunit beta: oorB (CIG1485E_0880); pyruvate-ferredoxin/flavodoxin oxidoreductase: por (CIG1485E_0451).
* Pyruvate <=> Acetyl-CoA. Pyruvate + CoA + Oxidized flavodoxin <=> Acetyl-CoA + CO2 + Reduced flavodoxin (R10866, EC 1.2.8.1). Catalysed by pyruvate-ferredoxin/flavodoxin oxidoreductase: por.
* (S)-Malate <=> Pyruvate + CO2. (S)-Malate + NADP+ <=> Pyruvate + CO2 + NADPH + H+ (R00216, EC 1.1.1.40). Catalysed by malate dehydrogenase (oxaloacetate-decarboxylating)(NADP+): mez (CIG1485E_1509).
* Oxaloacetate <=> (S)-Malate. (S)-Malate + NAD+ <=> Oxaloacetate + NADH + H+ (R00342, EC 1.1.1.37). Catalysed by malate dehydrogenase: mdh (CIG1485E_0883).
* Phosphoenolpyruvate => Pyruvate. ATP + Pyruvate <=> ADP + Phosphoenolpyruvate (R00200, EC 2.7.1.40). Catalysed by pyruvate kinase: pykF (CIG1485E_0723).
* Pyruvate => Oxaloacetate. ATP + Pyruvate + HCO3- <=> ADP + Orthophosphate + Oxaloacetate (R00344, EC 6.4.1.1). Catalysed by pyruvate carboxylase subunit A: pycA (CIG1485E_0963); pyruvate carboxylase subunit B: pycB (CIG1485E_1317).
* Acetate <=> Acetyl-CoA. Succinyl-CoA + Acetate <=> Acetyl-CoA + Succinate (R10343, EC 2.8.3.18). Catalysed by succinyl-CoA:acetate CoA-transferase: CIG1485E_1011.
* Acetyl-CoA => Malonyl-CoA. ATP + Acetyl-CoA + HCO3- <=> ADP + Orthophosphate + Malonyl-CoA (R00742, EC 6.4.1.2). Catalysed by acetyl-CoA carboxylase, biotin carboxylase subunit: accC (CIG1485E_1514); acetyl-CoA carboxylase carboxyl transferase subunit alpha: accA (CIG1485E_1375); acetyl-CoA carboxylase carboxyl transferase subunit beta: accD (CIG1485E_0265); acetyl-CoA carboxylase biotin carboxyl carrier protein: accB (CIG1485E_1515).
* Acetyl-CoA => alpha-Isopropylmalate. alpha-Isopropylmalate + CoA <=> Acetyl-CoA + 3-Methyl-2-oxobutanoic acid + H2O (R01213, EC 2.3.3.13). Catalysed by 2-isopropylmalate synthase: leuA (CIG1485E_1356), CIG1485E_0949.
* Oxaloacetate <=> Phosphoenolpyruvate. ATP + Oxaloacetate <=> ADP + Phosphoenolpyruvate + CO2 (R00341, EC 4.1.1.49). Catalysed by phosphoenolpyruvate carboxykinase (ATP): pckA (CIG1485E_1318).
* Phosphoenolpyruvate => Pyruvate. Nucleoside triphosphate + Pyruvate <=> NDP + Phosphoenolpyruvate (R02320, EC 2.7.1.40). Catalysed by pyruvate kinase: pykF.
* (S)-Malate <=> Fumarate. (S)-Malate <=> Fumarate + H2O (R01082, EC 4.2.1.2). Catalysed by fumarate hydratase, class II: fumC (CIG1485E_1016).
* Fumarate => Succinate. Quinone + Succinate <=> Hydroquinone + Fumarate (R02164, EC 1.3.5.1). Catalysed by succinate dehydrogenase flavoprotein subunit: frdA (CIG1485E_0523); succinate dehydrogenase iron-sulfur subunit: frdB (CIG1485E_0522); succinate dehydrogenase subunit C: frdC (CIG1485E_0524).
* (S)-Malate <=> Oxaloacetate. (S)-Malate + FAD <=> Oxaloacetate + FADH2 (R01257, EC 1.1.5.4). Catalysed by malate dehydrogenase (quinone): mqo (CIG1485E_0721).
* Ethanol <=> Acetaldehyde. Ethanol + NADP+ <=> Acetaldehyde + NADPH + H+ (R00746, EC 1.1.1.2). Catalysed by alcohol dehydrogenase (NADP+): CIG1485E_1597.
* (R)-S-Lactoylglutathione => (R)-Lactate. (R)-S-Lactoylglutathione + H2O <=> Glutathione + (R)-Lactate (R01736, EC 3.1.2.6). Catalysed by hydroxyacylglutathione hydrolase: CIG1485E_1123.

Modules complete in this genome:
* Phosphate acetyltransferase-acetate kinase pathway, acetyl-CoA => acetate (M00579)
* Pyruvate oxidation, pyruvate => acetyl-CoA (M00307)
